Pyruvate oxidation in Iamia majanohamensis DSM 19957

Genome GCF_028532485.1 (Actinomycetota); 7 of 10 orthologous groups present.

- AcoB, Pyruvate/2-oxoglutarate/acetoin dehydrogenase complex, dehydrogenase (E1) component, beta subunit (COG0022; EC 1.2.4.1): PO878_RS01085 (WP_272736836.1, 702 aa)
  N(6)-[(R)-lipoyl]-L-lysyl-[protein] + pyruvate + H(+) = N(6)-[(R)-S(8)-acetyldihydrolipoyl]-L-lysyl-[protein] + CO2
- AceF, Pyruvate/2-oxoglutarate dehydrogenase complex, dihydrolipoamide acyltransferase (E2) component (COG0508; EC 2.3.1.12): PO878_RS07370 (WP_272738062.1, 471 aa), PO878_RS13310 (WP_272735000.1, 1266 aa)
  N(6)-[(R)-dihydrolipoyl]-L-lysyl-[protein] + acetyl-CoA = N(6)-[(R)-S(8)-acetyldihydrolipoyl]-L-lysyl-[protein] + CoA
- PorA, Pyruvate:ferredoxin oxidoreductase or related 2-oxoacid:ferredoxin oxidoreductase, alpha subunit (COG0674; EC 1.2.7.1): PO878_RS10350 (WP_272738637.1, 632 aa)
  2 oxidized [2Fe-2S]-[ferredoxin] + pyruvate + CoA = 2 reduced [2Fe-2S]-[ferredoxin] + acetyl-CoA + CO2 + H(+)
- PorB, Pyruvate:ferredoxin oxidoreductase or related 2-oxoacid:ferredoxin oxidoreductase, beta subunit (COG1013; EC 1.2.7.1): PO878_RS10355 (WP_272738638.1, 340 aa)
  2 oxidized [2Fe-2S]-[ferredoxin] + pyruvate + CoA = 2 reduced [2Fe-2S]-[ferredoxin] + acetyl-CoA + CO2 + H(+)
- PorG, Pyruvate:ferredoxin oxidoreductase or related 2-oxoacid:ferredoxin oxidoreductase, gamma subunit (COG1014; EC 1.2.7.1): PO878_RS10350 (WP_272738637.1, 632 aa)
  2 oxidized [2Fe-2S]-[ferredoxin] + pyruvate + CoA = 2 reduced [2Fe-2S]-[ferredoxin] + acetyl-CoA + CO2 + H(+)
- AcoA, TPP-dependent pyruvate or acetoin dehydrogenase subunit alpha (COG1071; EC 1.2.4.1): PO878_RS01085 (WP_272736836.1, 702 aa)
  N(6)-[(R)-lipoyl]-L-lysyl-[protein] + pyruvate + H(+) = N(6)-[(R)-S(8)-acetyldihydrolipoyl]-L-lysyl-[protein] + CO2
- AceE, Pyruvate dehydrogenase complex, dehydrogenase (E1) component (COG2609; EC 1.2.4.1): PO878_RS07300 (WP_272738049.1, 902 aa)
  N(6)-[(R)-lipoyl]-L-lysyl-[protein] + pyruvate + H(+) = N(6)-[(R)-S(8)-acetyldihydrolipoyl]-L-lysyl-[protein] + CO2
Not found in this genome: PorD (COG1144), PflD (COG1882), PDC1 (COG3961)
